L-lysine biosynthesis via DAP pathway in Micromonospora sediminicola

Class: Amino-acid biosynthesis. Proteins placed by automatic annotation (unreviewed entries).

Sub-pathway: (S)-tetrahydrodipicolinate from L-aspartate
Step 1 of 4: aspartate kinase (EC 2.7.2.4). Genes: GA0070622_0715 (A0A1A9B3X5)
  L-aspartate + ATP = 4-phospho-L-aspartate + ADP [RHEA:23776]
Step 2 of 4: aspartate-semialdehyde dehydrogenase (EC 1.2.1.11). Genes: asd (GA0070622_0716, A0A1A9B4B1), asd (GA0070622_1757, A0A1A9B6Q3)
  L-aspartate 4-semialdehyde + phosphate + NADP(+) = 4-phospho-L-aspartate + NADPH + H(+) [RHEA:24284]
Step 3 of 4: 4-hydroxy-tetrahydrodipicolinate synthase (EC 4.3.3.7). Genes: dapA (GA0070622_5199, A0A1A9BGW1)
  L-aspartate 4-semialdehyde + pyruvate = (2S,4S)-4-hydroxy-2,3,4,5-tetrahydrodipicolinate + H2O + H(+) [RHEA:34171]
Step 4 of 4: 4-hydroxy-tetrahydrodipicolinate reductase (EC 1.17.1.8). Genes: dapB (GA0070622_5214, A0A1A9BGX7)
  (S)-2,3,4,5-tetrahydrodipicolinate + NAD(+) + H2O = (2S,4S)-4-hydroxy-2,3,4,5-tetrahydrodipicolinate + NADH + H(+) [RHEA:35323]
  (S)-2,3,4,5-tetrahydrodipicolinate + NADP(+) + H2O = (2S,4S)-4-hydroxy-2,3,4,5-tetrahydrodipicolinate + NADPH + H(+) [RHEA:35331]

Sub-pathway: LL-2,6-diaminopimelate from (S)-tetrahydrodipicolinate (succinylase route)
Step 1 of 3: 2,3,4,5-tetrahydropyridine-2,6-dicarboxylate N-succinyltransferase (EC 2.3.1.117). Genes: dapD (GA0070622_1491, A0A1A9B4U6)
  (S)-2,3,4,5-tetrahydrodipicolinate + succinyl-CoA + H2O = (S)-2-succinylamino-6-oxoheptanedioate + CoA [RHEA:17325]

Sub-pathway: DL-2,6-diaminopimelate from LL-2,6-diaminopimelate
Step 1 of 1: diaminopimelate epimerase (EC 5.1.1.7). Genes: dapF (GA0070622_5143, A0A1A9BFS5)
  (2S,6S)-2,6-diaminopimelate = meso-2,6-diaminopimelate [RHEA:15393]

Sub-pathway: L-lysine from DL-2,6-diaminopimelate
Step 1 of 1: diaminopimelate decarboxylase (EC 4.1.1.20). Genes: lysA (GA0070622_1636, A0A1A9B6Y5)
  meso-2,6-diaminopimelate + H(+) = L-lysine + CO2 [RHEA:15101]
